Sulfoquinovose metabolism - Phyllobacterium meliloti
KEGG pathway pmel00566
Organism: Phyllobacterium meliloti (Prokaryotes > Bacteria > Alphaproteobacteria > Phyllobacterium)
Derived from the reference map by orthology, which does not show that the pathway is active here.
Only part of this genome's gene assignments is listed here.

## Reactions
- (2R)-3-Sulfolactate <=> 3-Sulfopyruvate. (2R)-3-Sulfolactate + NAD+ <=> 3-Sulfopyruvate + NADH + H+ (R07136, EC 1.1.1.37). Catalysed by malate dehydrogenase: mdh (LLE53_015610).
